A KEGG organism pathway
Organism: Cellulomonas xiejunii (Prokaryotes > Bacteria > Actinomycetota > Cellulomonas)
Projected from a reference pathway through KEGG orthologs, so not all of it need apply to this organism.

[Genes]
* NP048_00110: peptidylprolyl isomerase [K03767; EC 5.2.1.8]

The pathway described above: Viral life cycle - HIV-1 - Cellulomonas xiejunii
KEGG pathway cxie03250
Class: Genetic Information Processing > Information processing in viruses
